One subsystem of 16bestgem Scytosiphon promiscuus MALE, a genome-scale metabolic model of Scytosiphon promiscuus: 3 reactions and 31 genes.

1. Isopentenyl-diphosphate delta3-delta2-isomerase
   3-methylbut-3-en-1-yl diphosphate ⇌ prenyl diphosphate  (cytosol)
   Genes: (S_promiscuus_M_contig14_2999_1) or (S_promiscuus_M_contig28_8329_1) or (S_promiscuus_M_contig10_752_1)

2. prenyltransferase
   prenyl diphosphate + 3-methylbut-3-en-1-yl diphosphate → geranyl diphosphate + diphosphate  (cytosol)
   Genes: (S_promiscuus_M_contig7_17177_1) or (S_promiscuus_M_contig5_14733_1) or (S_promiscuus_M_contig6_16557_1) or (S_promiscuus_M_contig23_6828_1) or (S_promiscuus_M_contig3_8977_1) or (S_promiscuus_M_contig8_18200_1) or (S_promiscuus_M_contig2_5465_1) or (S_promiscuus_M_contig32_10246_1) or (S_promiscuus_M_contig6_15980_1) or (S_promiscuus_M_contig22_6422_1) or (S_promiscuus_M_contig10_752_1) or (S_promiscuus_M_contig15_3287_1) or (S_promiscuus_M_contig19_4616_1) or (S_promiscuus_M_contig30_9818_1) or (S_promiscuus_M_contig13_2198_1) or (S_promiscuus_M_contig71_17610_1) or (S_promiscuus_M_contig9_18798_1) or (S_promiscuus_M_contig17_4034_1) or (S_promiscuus_M_contig56_15713_1) or (S_promiscuus_M_contig18_4175_1) or (S_promiscuus_M_contig28_8184_1) or (S_promiscuus_M_contig30_9818_1 and S_promiscuus_M_contig6_16557_1) or (S_promiscuus_M_contig31_9924_1) or (S_promiscuus_M_contig38_11776_1) or (S_promiscuus_M_contig42_13168_1) or (S_promiscuus_M_contig7_17347_1) or (S_promiscuus_M_contig6_16398_1) or (S_promiscuus_M_contig2_5248_1) or (S_promiscuus_M_contig4_12029_1) or (S_promiscuus_M_contig20_5874_1)

3. Geranyl-diphosphate:isopentenyl-diphosphate geranyltrans-transferase
   geranyl diphosphate + 3-methylbut-3-en-1-yl diphosphate → (2E,6E)-farnesyl diphosphate + diphosphate  (cytosol)
   Genes: (S_promiscuus_M_contig23_6828_1) or (S_promiscuus_M_contig9_18798_1) or (S_promiscuus_M_contig6_15980_1) or (S_promiscuus_M_contig5_14733_1) or (S_promiscuus_M_contig17_4034_1) or (S_promiscuus_M_contig38_11776_1)

Subsystem: bisabolene biosynthesis (engineered)